A KEGG organism pathway
Organism: Rhizobium tropici (Prokaryotes > Bacteria > Alphaproteobacteria > Rhizobium)
The steps and any description are KEGG's general ones. This genome's genes are matched to them by orthology.

Reaction sequence 1
(1) Nitrate <=> Nitrite. Nitrite + Acceptor + H2O <=> Nitrate + Reduced acceptor (R00798, EC 1.7.99.-). Catalysed by assimilatory nitrate reductase catalytic subunit: narB (RTCIAT899_PC02575).
(2) Nitrite => Ammonia. Ammonia + 3 NAD+ + 2 H2O <=> Nitrite + 3 NADH + 3 H+ (R00787, EC 1.7.1.4). Catalysed by nitrite reductase [NAD(P)H] small subunit: nirD (RTCIAT899_PC02580); nitrite reductase [NAD(P)H] large subunit: nirB (RTCIAT899_PC02585). Alternatively: Ammonia + 3 NADP+ + 2 H2O <=> Nitrite + 3 NADPH + 3 H+ (R00789, EC 1.7.1.4). Catalysed by nitrite reductase [NAD(P)H] small subunit: nirD; nitrite reductase [NAD(P)H] large subunit: nirB.

Further reactions
Nitrogen => Ammonia. 16 ATP + Nitrogen + 8 Reduced ferredoxin + 8 H+ + 16 H2O <=> 16 Orthophosphate + 16 ADP + 8 Oxidized ferredoxin + 2 Ammonia + Hydrogen (R05185, EC 1.18.6.1). Catalysed by nitrogenase molybdenum-iron protein alpha chain: nifD (RTCIAT899_PB01570); nitrogenase iron protein NifH: nifH (RTCIAT899_PB01565); nitrogenase molybdenum-iron protein beta chain: nifK (RTCIAT899_PB01575).
Ammonia => L-Glutamine. ATP + L-Glutamate + Ammonia <=> ADP + Orthophosphate + L-Glutamine (R00253, EC 6.3.1.2). Catalysed by glutamine synthetase: RTCIAT899_CH03000, RTCIAT899_CH03535, RTCIAT899_CH05595, glnA (RTCIAT899_CH08920), RTCIAT899_CH11555, glnT (RTCIAT899_PC09295).
L-Glutamate <=> Ammonia. L-Glutamate + NAD+ + H2O <=> 2-Oxoglutarate + Ammonia + NADH + H+ (R00243, EC 1.4.1.2, 1.4.1.3). Catalysed by glutamate dehydrogenase (NAD(P)+): RTCIAT899_PB01940; glutamate dehydrogenase: RTCIAT899_CH18660.
L-Glutamate <=> Ammonia. L-Glutamate + NADP+ + H2O <=> 2-Oxoglutarate + Ammonia + NADPH + H+ (R00248, EC 1.4.1.13, 1.4.1.3). Catalysed by glutamate dehydrogenase (NAD(P)+): RTCIAT899_PB01940; glutamate synthase (NADPH) large chain: RTCIAT899_CH15155; glutamate synthase (NADPH) small chain: RTCIAT899_CH15150.
L-Glutamine => L-Glutamate. 2 L-Glutamate + NADP+ <=> L-Glutamine + 2-Oxoglutarate + NADPH + H+ (R00114, EC 1.4.1.13). Catalysed by glutamate synthase (NADPH) large chain: RTCIAT899_CH15155; glutamate synthase (NADPH) small chain: RTCIAT899_CH15150.
CO2 => HCO3-. HCO3- + H+ <=> CO2 + H2O (R10092, EC 4.2.1.1). Catalysed by carbonic anhydrase: RTCIAT899_CH18615, RTCIAT899_PB01125, RTCIAT899_PC06235.
2-Nitropropane => Nitrite. Ethylnitronate + Oxygen + Reduced FMN <=> Acetaldehyde + Nitrite + FMN + H2O (R00025, EC 1.13.12.16). Catalysed by nitronate monooxygenase: RTCIAT899_CH02825, RTCIAT899_CH15000.

Other genes on the map
nrtA (RTCIAT899_PC02600): nitrate ABC transporter, substrate-binding protein NrtA [K15576]
nrtB (RTCIAT899_PC02595): nitrate ABC transporter, permease protein NrtB [K15577]
nrtC (RTCIAT899_PC02590): nitrate ABC transporter, ATP-binding protein NrtC [K15578; EC 7.3.2.4]

Compounds on the reference map, across all species
Oxygen; CO2; Ammonia; L-Glutamate; Formate; L-Glutamine; Nitrite; Carbamoyl phosphate; Hydroxylamine; Nitrate; HCO3-; Formamide; Nitric oxide; Nitrogen; Nitrile; Nitrous oxide; Cyanate; Carbamate; Hydrazine; Nitroalkane

Name of this pathway: Nitrogen metabolism - Rhizobium tropici
KEGG pathway rtr00910
Class: Metabolism > Energy metabolism

The biological process of the nitrogen cycle is a complex interplay among different microorganisms catalyzing different reactions, where nitrogen is found in various oxidation states ranging from +5 in nitrate to -3 in ammonia. The core nitrogen cycle involves four reduction pathways and two oxidation pathways. Nitrogen fixation is the process of reducing atmospheric molecular nitrogen to ammonia, a biologically useful reduced form incorporated into amino acids and other vital compounds. The ability of fixing atmospheric nitrogen by the nitrogenase enzyme complex is present in restricted prokaryotes (diazotrophs). The other reduction pathways are assimilatory nitrate reduction and dissimilatory nitrate reduction both for conversion to ammonia, and denitrification. Denitrification is a respiration in which nitrate or nitrite is reduced as a terminal electron acceptor under low oxygen or anoxic conditions, producing gaseous nitrogen compounds (N2, NO and N2O) to the atmosphere. The two oxidation pathways are nitrification and anaerobic ammonium oxidation (anammox). Nitrification is the oxidation of ammonia (NH3) with oxygen into nitrite followed by the oxidation of nitrite into nitrate. The first step is performed by ammonia-oxidizing microorganisms (e.g., Nitrosomonas and Nitrosococcus) and the second step by nitrite-oxidizing microorganisms (e.g., Nitrobacter). Anammox is a biochemical process of oxidizing ammonium (NH4+) into dinitrogen gas (N2) using nitrite as an electron acceptor. It occurs in the anammoxosome, a membrane bound compartment inside the cytoplasm, of anammox bacteria (e.g., Planctomycetes).

Modules complete in this genome
Assimilatory nitrate reduction, nitrate => ammonia (M00531)
Nitrogen fixation, nitrogen => ammonia (M00175)

Related pathways
Arginine biosynthesis; Alanine, aspartate and glutamate metabolism; Cyanoamino acid metabolism; Glyoxylate and dicarboxylate metabolism; Methane metabolism; Other carbon fixation pathways
